Lipoate biosynthesis in Polaromonas JS666

Genome GCF_000013865.1 (Betaproteobacteria); 2 of 3 orthologous groups present.

- LipA, Lipoate synthase (COG0320; EC 2.8.1.8): BPRO_RS01575 (WP_041388209.1, 340 aa)
  [[Fe-S] cluster scaffold protein carrying a second [4Fe-4S](2+) cluster] + N(6)-octanoyl-L-lysyl-[protein] + 2 oxidized [2Fe-2S]-[ferredoxin] + 2 S-adenosyl-L-methionine + 4 H(+) = [[Fe-S] cluster scaffold protein] + N(6)-[(R)-dihydrolipoyl]-L-lysyl-[protein] + 4 Fe(3+) + 2 hydrogen sulfide + 2 5'-deoxyadenosine + 2 L-methionine + 2 reduced [2Fe-2S]-[ferredoxin]
- LipB, Lipoate-protein ligase B (COG0321; EC 2.3.1.181): BPRO_RS01580 (WP_011481286.1, 251 aa)
  octanoyl-[ACP] + L-lysyl-[protein] = N(6)-octanoyl-L-lysyl-[protein] + holo-[ACP] + H(+)
Not found in this genome: LplA (COG0095)
